# Amino sugar and nucleotide sugar metabolism - Yersinia aldovae
KEGG pathway yal00520
Organism: Yersinia aldovae (Prokaryotes > Bacteria > Enterobacteria > Yersinia)
Projected from a reference pathway through KEGG orthologs, so not all of it need apply to this organism.
Class: Metabolism > Glycan biosynthesis and metabolism

[UDP-MurNAc biosynthesis, Fru-6P => UDP-MurNAc (module M00995, complete in this genome)]
1) D-Fructose 6-phosphate => D-Glucosamine 6-phosphate. L-Glutamine + D-Fructose 6-phosphate <=> L-Glutamate + D-Glucosamine 6-phosphate (R00768, EC 2.6.1.16). Catalysed by glutamine---fructose-6-phosphate transaminase (isomerizing): glmS (AT01_2495).
2) D-Glucosamine 6-phosphate <=> alpha-D-Glucosamine 1-phosphate. alpha-D-Glucosamine 1-phosphate <=> D-Glucosamine 6-phosphate (R02060, EC 5.4.2.10). Catalysed by phosphoglucosamine mutase: glmM (AT01_2965).
3) alpha-D-Glucosamine 1-phosphate => N-Acetyl-alpha-D-glucosamine 1-phosphate. Acetyl-CoA + alpha-D-Glucosamine 1-phosphate <=> CoA + N-Acetyl-alpha-D-glucosamine 1-phosphate (R05332, EC 2.3.1.157). Catalysed by bifunctional UDP-N-acetylglucosamine pyrophosphorylase / glucosamine-1-phosphate N-acetyltransferase: glmU (AT01_2494).
4) N-Acetyl-alpha-D-glucosamine 1-phosphate => UDP-N-acetyl-alpha-D-glucosamine. UTP + N-Acetyl-alpha-D-glucosamine 1-phosphate <=> Diphosphate + UDP-N-acetyl-alpha-D-glucosamine (R00416, EC 2.7.7.23). Catalysed by bifunctional UDP-N-acetylglucosamine pyrophosphorylase / glucosamine-1-phosphate N-acetyltransferase: glmU.
5) UDP-N-acetyl-alpha-D-glucosamine => UDP-N-acetyl-3-(1-carboxyvinyl)-D-glucosamine. Phosphoenolpyruvate + UDP-N-acetyl-alpha-D-glucosamine <=> UDP-N-acetyl-3-(1-carboxyvinyl)-D-glucosamine + Orthophosphate (R00660, EC 2.5.1.7). Catalysed by UDP-N-acetylglucosamine 1-carboxyvinyltransferase: murA (AT01_2031).
6) UDP-N-acetyl-3-(1-carboxyvinyl)-D-glucosamine => UDP-N-acetylmuramate. UDP-N-acetylmuramate + NAD+ <=> UDP-N-acetyl-3-(1-carboxyvinyl)-D-glucosamine + NADH + H+ (R03191, EC 1.3.1.98). Catalysed by UDP-N-acetylmuramate dehydrogenase: murB (AT01_2193). Alternatively: UDP-N-acetylmuramate + NADP+ <=> UDP-N-acetyl-3-(1-carboxyvinyl)-D-glucosamine + NADPH + H+ (R03192, EC 1.3.1.98). Catalysed by UDP-N-acetylmuramate dehydrogenase: murB.

[UDP-Glc biosynthesis, Glc => UDP-Glc (module M00549, complete in this genome)]
1) alpha-D-Glucose => alpha-D-Glucose 6-phosphate. ATP + alpha-D-Glucose <=> ADP + alpha-D-Glucose 6-phosphate (R01786, EC 2.7.1.2). Catalysed by glucokinase: glk (AT01_3662).
2) alpha-D-Glucose 6-phosphate <=> D-Glucose 1-phosphate. D-Glucose 1-phosphate <=> alpha-D-Glucose 6-phosphate (R00959, EC 5.4.2.2). Catalysed by phosphoglucomutase: pgm (AT01_3780).
3) D-Glucose 1-phosphate <=> UDP-glucose. UTP + D-Glucose 1-phosphate <=> Diphosphate + UDP-glucose (R00289, EC 2.7.7.9). Catalysed by UTP--glucose-1-phosphate uridylyltransferase: galU (AT01_3987), galU (AT01_3988); UTP---glucose-1-phosphate uridylyltransferase: AT01_693.

[GDP-Man biosynthesis, Fru-6P => GDP-Man (module M01000, complete in this genome)]
1) D-Fructose 6-phosphate <=> D-Mannose 6-phosphate. D-Mannose 6-phosphate <=> D-Fructose 6-phosphate (R00772, EC 5.3.1.8). Catalysed by mannose-6-phosphate isomerase: manA (AT01_439).
2) D-Mannose 6-phosphate <=> D-Mannose 1-phosphate (R01818, EC 5.4.2.8). Catalysed by phosphomannomutase: AT01_3972.
3) D-Mannose 1-phosphate <=> GDP-mannose. GTP + D-Mannose 1-phosphate <=> Diphosphate + GDP-mannose (R00885, EC 2.7.7.13). Catalysed by mannose-1-phosphate guanylyltransferase: AT01_693; mannose-1-phosphate guanylyltransferase: AT01_3971.

[UDP-Gal biosynthesis, Gal => UDP-Gal (module M00554, complete in this genome)]
1) alpha-D-Galactose => alpha-D-Galactose 1-phosphate. ATP + alpha-D-Galactose <=> ADP + alpha-D-Galactose 1-phosphate (R01092, EC 2.7.1.6). Catalysed by galactokinase: galK (AT01_3832).
2) alpha-D-Galactose 1-phosphate <=> UDP-alpha-D-galactose. UDP-glucose + alpha-D-Galactose 1-phosphate <=> D-Glucose 1-phosphate + UDP-alpha-D-galactose (R00955, EC 2.7.7.12). Catalysed by UDPglucose--hexose-1-phosphate uridylyltransferase: galT (AT01_3833).

[Further reactions]
- 1,6-Anhydro-N-acetyl-beta-muramate => N-Acetylmuramic acid 6-phosphate. ATP + 1,6-Anhydro-N-acetyl-beta-muramate + H2O <=> ADP + N-Acetylmuramic acid 6-phosphate (R12755, EC 2.7.1.170). Catalysed by anhydro-N-acetylmuramic acid kinase: AT01_313.
- UDP-glucose => UDP-glucuronate. UDP-glucose + H2O + 2 NAD+ <=> UDP-glucuronate + 2 NADH + 2 H+ (R00286, EC 1.1.1.22). Catalysed by UDPglucose 6-dehydrogenase: AT01_525.
- N-Acetyl-D-glucosamine => N-Acetyl-D-glucosamine 6-phosphate. ATP + N-Acetyl-D-glucosamine <=> ADP + N-Acetyl-D-glucosamine 6-phosphate (R01201, EC 2.7.1.59). Catalysed by N-acetylglucosamine kinase: AT01_865.
- UDP-glucose <=> UDP-alpha-D-galactose (R00291, EC 5.1.3.2). Catalysed by UDP-glucose 4-epimerase: galE (AT01_1398), galE (AT01_3834).
- D-Glucosamine 6-phosphate => D-Fructose 6-phosphate. D-Glucosamine 6-phosphate + H2O <=> D-Fructose 6-phosphate + Ammonia (R00765, EC 3.5.99.6). Catalysed by glucosamine-6-phosphate deaminase: nagB (AT01_3766).
- UDP-N-acetyl-alpha-D-glucosamine <=> UDP-N-acetyl-D-mannosamine (R00420, EC 5.1.3.14). Catalysed by UDP-N-acetylglucosamine 2-epimerase (non-hydrolysing): AT01_2300.
- N-Acetyl-D-glucosamine 6-phosphate => D-Glucosamine 6-phosphate. N-Acetyl-D-glucosamine 6-phosphate + H2O <=> D-Glucosamine 6-phosphate + Acetate (R02059, EC 3.5.1.25). Catalysed by N-acetylglucosamine-6-phosphate deacetylase: nagA (AT01_3765).
- N-Acetyl-D-glucosamine => N-Acetyl-D-glucosamine 6-phosphate. Protein N(pi)-phospho-L-histidine + N-Acetyl-D-glucosamine <=> Protein histidine + N-Acetyl-D-glucosamine 6-phosphate (R05199, EC 2.7.1.193). Catalysed by sugar PTS system EIIA component: crr (AT01_3638); N-acetylglucosamine PTS system EIICBA or EIICB component: nagE (AT01_3767).
- Chitobiose => N-Acetyl-D-glucosamine. Chitobiose + H2O <=> 2 N-Acetyl-D-glucosamine (R00022, EC 3.2.1.52). Catalysed by beta-N-acetylhexosaminidase: nagZ (AT01_873); hexosaminidase: chb (AT01_3771).
- N-Acetylmuramic acid 6-phosphate <=> N-Acetyl-D-glucosamine 6-phosphate. (R)-Lactate + N-Acetyl-D-glucosamine 6-phosphate <=> N-Acetylmuramic acid 6-phosphate + H2O (R08555, EC 4.2.1.126). Catalysed by N-acetylmuramic acid 6-phosphate etherase: murQ (AT01_3499).
- N-Acetylmuramate => N-Acetylmuramic acid 6-phosphate. N-Acetylmuramate + Protein N(pi)-phospho-L-histidine <=> N-Acetylmuramic acid 6-phosphate + Protein histidine (R08559, EC 2.7.1.192). Catalysed by sugar PTS system EIIA component: crr.
- alpha-D-Glucose 6-phosphate <=> beta-D-Fructose 6-phosphate (R02740, EC 5.3.1.9). Catalysed by glucose-6-phosphate isomerase: pgi (AT01_2145).
- alpha-D-Glucose 6-phosphate <=> D-Fructose 6-phosphate (R13199, EC 5.3.1.9). Catalysed by glucose-6-phosphate isomerase: pgi.
- D-Glucose 1-phosphate <=> ADP-glucose. ATP + D-Glucose 1-phosphate <=> Diphosphate + ADP-glucose (R00948, EC 2.7.7.27). Catalysed by glucose-1-phosphate adenylyltransferase: glgC (AT01_2663), glgC (AT01_50).
- D-Glucose 1-phosphate => dTDP-glucose. dTTP + D-Glucose 1-phosphate <=> Diphosphate + dTDP-glucose (R02328, EC 2.7.7.24). Catalysed by glucose-1-phosphate thymidylyltransferase: rfbA (AT01_2297).
- D-Mannose => D-Mannose 6-phosphate. Protein N(pi)-phospho-L-histidine + D-Mannose <=> Protein histidine + D-Mannose 6-phosphate (R02630, EC 2.7.1.191). Catalysed by mannose PTS system EIIAB component: manX (AT01_808); mannose PTS system EIIC component: AT01_809; mannose PTS system EIID component: AT01_810.
- D-Fructose => D-Fructose 6-phosphate. ATP + D-Fructose <=> ADP + D-Fructose 6-phosphate (R00760, EC 2.7.1.4). Catalysed by fructokinase: AT01_1500, AT01_3074.
- D-Glucose => alpha-D-Glucose 6-phosphate. Protein N(pi)-phospho-L-histidine + D-Glucose <=> Protein histidine + alpha-D-Glucose 6-phosphate (R02738, EC 2.7.1.199). Catalysed by sugar PTS system EIIA component: crr; glucose PTS system EIICB or EIICBA component: ptsG (AT01_878); maltose/glucose PTS system EIICB component: AT01_443.

[Compounds on the reference map, across all species]
UDP-glucose; D-Glucose; UDP-N-acetyl-alpha-D-glucosamine; UDP-alpha-D-galactose; D-Fructose 6-phosphate; D-Fructose; GDP-mannose; D-Glucose 1-phosphate; N-Acetyl-D-glucosamine; D-Mannose; UDP-glucuronate; D-Xylose; UDP-D-xylose; D-Glucuronate; UDP-N-acetyl-D-galactosamine; D-Arabinose; L-Arabinose; alpha-D-Glucose; D-Mannose 6-phosphate; GDP-L-fucose; D-Glucosamine; D-Galacturonate; D-Glucosamine 6-phosphate; N-Acetyl-D-glucosamine 6-phosphate; GDP-glucose; alpha-D-Galactose 1-phosphate; Chitin; ADP-glucose; CDP-glucose; UDP-D-galacturonate; D-Mannose 1-phosphate; N-Acetyl-D-mannosamine; alpha-D-Glucose 6-phosphate; Pectin; Chitosan; dTDP-glucose; UDP-L-arabinose; GDP-D-mannuronate; alpha-D-Galactose; L-Fucose; UDP-N-acetylmuramate; N-Acetyl-D-galactosamine; UDP-N-acetyl-D-mannosamine; UDP-apiose; Chitobiose; D-Galactosamine; GDP-L-galactose; 1,4-beta-D-Xylan; Arabinan; N-Acetylmuramate; L-Fucose 1-phosphate; UDP-alpha-D-galactofuranose; alpha-D-Xylose 1-phosphate; beta-L-Arabinose 1-phosphate; 1-Phospho-alpha-D-galacturonate; N-Acetyl-D-mannosamine 6-phosphate; N-Acetyl-alpha-D-glucosamine 1-phosphate; UDP-N-acetyl-3-(1-carboxyvinyl)-D-glucosamine; D-Glucuronate 1-phosphate; D-Glucosaminide; alpha-D-Glucosamine 1-phosphate; N-Acetyl-D-galactosamine 6-phosphate; D-Galactosamine 6-phosphate; UDP-6-sulfoquinovose; GDP-L-gulose; alpha-D-Arabinopyranose 1-phosphate; N-Acetylmuramic acid 6-phosphate; GDP-D-arabinopyranose; N-Acetyl-alpha-D-galactosamine 1-phosphate; UDP-L-arabinofuranose; 1,6-Anhydro-N-acetyl-beta-muramate; N-Acetylmuramic acid alpha-1-phosphate; alpha-D-Galactosamine 1-phosphate

[Modules complete in this genome]
- UDP-Glc biosynthesis, Glc => UDP-Glc (M00549)
- UDP-Gal biosynthesis, Gal => UDP-Gal (M00554)
- UDP-GlcNAc biosynthesis, prokaryotes, Fru-6P => UDP-GlcNAc (M00909)
- UDP-MurNAc biosynthesis, Fru-6P => UDP-MurNAc (M00995)
- GDP-Man biosynthesis, Fru-6P => GDP-Man (M01000)

[Related pathways]
- Glycolysis / Gluconeogenesis; Pentose and glucuronate interconversions; Fructose and mannose metabolism; Galactose metabolism; Ascorbate and aldarate metabolism; Starch and sucrose metabolism; Streptomycin biosynthesis; Polyketide sugar unit biosynthesis; Acarbose and validamycin biosynthesis; Lipopolysaccharide biosynthesis; Biosynthesis of various nucleotide sugars; Peptidoglycan biosynthesis
